DNA replication in Microbacterium aerolatum

Class: Genetic information processing. Proteins placed by automatic annotation (unreviewed entries).

Member: ribonucleoside-diphosphate reductase (EC 1.17.4.1). Genes: MAE01_22510 (A0A511AFZ6), nrdE2 (MAE01_22500, A0A511AFZ9)
  a 2'-deoxyribonucleoside 5'-diphosphate + [thioredoxin]-disulfide + H2O = a ribonucleoside 5'-diphosphate + [thioredoxin]-dithiol [RHEA:23252]
